Menaquinone biosynthesis in Gemmatirosa kalamazoonensis

Class: Quinol/quinone metabolism. Proteins placed by automatic annotation (unreviewed entries).

Sub-pathway: menaquinol from 1,4-dihydroxy-2-naphthoate
Step 2 of 2: demethylmenaquinone methyltransferase (EC 2.1.1.163). Genes: menG (J421_3907, W0RK17)
  a 2-demethylmenaquinol + S-adenosyl-L-methionine = a menaquinol + S-adenosyl-L-homocysteine + H(+) [RHEA:42640]

Not placed at a step:
Member: cyclic dehypoxanthinyl futalosine synthase (EC 1.21.98.1). Genes: mqnC (J421_3265, W0RK45)
  dehypoxanthine futalosine + S-adenosyl-L-methionine = cyclic dehypoxanthinylfutalosinate + 5'-deoxyadenosine + L-methionine + H(+) [RHEA:33083]
Member: 5,8-dihydroxy-2-naphthoate synthase (EC 4.1.99.29). Genes: mqnD (J421_0447, W0RA40)
  cyclic dehypoxanthinylfutalosinate = 1,4-dihydroxy-6-naphthoate + dihydroxyacetone [RHEA:33087]
Member: chorismate dehydratase (EC 4.2.1.151). Genes: mqnA (J421_3266, W0RMZ6)
  chorismate = 3-[(1-carboxyvinyl)-oxy]benzoate + H2O [RHEA:40051]
Other members. Genes: J421_6081 (W0RSD9), J421_5963 (W0RV83)
